A KEGG organism pathway
Organism: Ruminococcus bovis (Prokaryotes > Bacteria > Clostridia > Ruminococcus)
Projected from a reference pathway through KEGG orthologs, so not all of it need apply to this organism.

[Reaction sequence 1]
(1) Acetyl-CoA <=> Acetyl phosphate. Acetyl-CoA + Orthophosphate <=> CoA + Acetyl phosphate (R00230, EC 2.3.1.8). Catalysed by putative phosphotransacetylase: pduL (E5Z56_07125).
(2) Acetyl phosphate <=> Acetate. ATP + Acetate <=> ADP + Acetyl phosphate (R00315, EC 2.7.2.1). Catalysed by acetate kinase: E5Z56_08510.

[Further reactions]
  Acetyl-CoA => Malonyl-CoA. ATP + Acetyl-CoA + HCO3- <=> ADP + Orthophosphate + Malonyl-CoA (R00742, EC 6.4.1.2). Catalysed by acetyl-CoA carboxylase, biotin carboxylase subunit: accC (E5Z56_07400); acetyl-CoA carboxylase carboxyl transferase subunit alpha: E5Z56_07410; acetyl-CoA carboxylase carboxyl transferase subunit beta: E5Z56_07405; acetyl-CoA carboxylase biotin carboxyl carrier protein: E5Z56_07390.
  Fumarate <=> (S)-Malate. (S)-Malate <=> Fumarate + H2O (R01082, EC 4.2.1.2). Catalysed by fumarate hydratase subunit alpha: E5Z56_03870; fumarate hydratase subunit beta: E5Z56_03860.
  Acetyl-CoA => Pyruvate. 2 Reduced ferredoxin + Acetyl-CoA + CO2 + 2 H+ <=> 2 Oxidized ferredoxin + Pyruvate + CoA (R01196, EC 1.2.7.1). Catalysed by pyruvate-ferredoxin/flavodoxin oxidoreductase: nifJ (E5Z56_04535).
  Acetyl-CoA => Pyruvate. Pyruvate + CoA + Oxidized flavodoxin <=> Acetyl-CoA + CO2 + Reduced flavodoxin (R10866, EC 1.2.8.1). Catalysed by pyruvate-ferredoxin/flavodoxin oxidoreductase: nifJ.
  Pyruvate => Phosphoenolpyruvate. ATP + Pyruvate + Orthophosphate <=> AMP + Phosphoenolpyruvate + Diphosphate (R00206, EC 2.7.9.1). Catalysed by pyruvate, orthophosphate dikinase: E5Z56_00615.
  2-Oxoglutarate => Isocitrate. Isocitrate + NADP+ <=> 2-Oxoglutarate + CO2 + NADPH + H+ (R00267, EC 1.1.1.42). Catalysed by isocitrate dehydrogenase: E5Z56_08990.
  Formate + Tetrahydrofolate => 10-Formyltetrahydrofolate. Tetrahydrofolate + Formate + ATP <=> ADP + Orthophosphate + 10-Formyltetrahydrofolate (R00943, EC 6.3.4.3). Catalysed by formate--tetrahydrofolate ligase: E5Z56_09575.
  10-Formyltetrahydrofolate => 5,10-Methenyltetrahydrofolate. 5,10-Methenyltetrahydrofolate + H2O <=> 10-Formyltetrahydrofolate + H+ (R01655, EC 3.5.4.9). Catalysed by methylenetetrahydrofolate dehydrogenase (NADP+) / methenyltetrahydrofolate cyclohydrolase: folD (E5Z56_08870).
  5,10-Methenyltetrahydrofolate => 5,10-Methylenetetrahydrofolate. 5,10-Methylenetetrahydrofolate + NADP+ <=> 5,10-Methenyltetrahydrofolate + NADPH (R01220, EC 1.5.1.5). Catalysed by methylenetetrahydrofolate dehydrogenase (NADP+) / methenyltetrahydrofolate cyclohydrolase: folD.
  5,10-Methylenetetrahydrofolate => 5-Methyltetrahydrofolate. 5-Methyltetrahydrofolate + NAD+ <=> 5,10-Methylenetetrahydrofolate + NADH + H+ (R07168, EC 1.5.1.54). Catalysed by methylenetetrahydrofolate reductase (NADH): metF (E5Z56_03965), metF (E5Z56_10400).
  Acetate => Acetyl-CoA. ATP + Acetate + CoA <=> AMP + Diphosphate + Acetyl-CoA (R00235, EC 6.2.1.1). Catalysed by acetyl-CoA synthetase: E5Z56_01895.

The pathway described above: Carbon fixation pathways in prokaryotes - Ruminococcus bovis
KEGG pathway ruj00720
Class: Metabolism > Energy metabolism

[Modules complete in this genome]
  Phosphate acetyltransferase-acetate kinase pathway, acetyl-CoA => acetate (M00579)
